AGORA2 Haemophilus paraphrohaemolyticus CCUG 3718: Tryptophan metabolism
Organism: Haemophilus paraphrohaemolyticus CCUG 3718
9 reactions and 7 genes.
Reactions are grouped by the subsystem they have in other AGORA2 strains.

1. Acetyl Coenzyme A C-Acetyltransferase (ACACT1r), EC 2.3.1.9
   2 Acetyl-CoA <-> Acetoacetyl-CoA + Coenzyme A  (cytoplasm)
   Genes: B0184_RS00920 or B0184_RS00920

2. anthranilate synthase (ANS), EC 4.1.3.27
   chorismate + L-glutamine -> anthranilate + L-glutamate + proton + Pyruvate  (cytoplasm)
   Genes: B0184_RS08000 and B0184_RS07995

3. anthranilate phosphoribosyltransferase (ANPRT), EC 2.4.2.18
   anthranilate + 5-Phospho-alpha-D-ribose 1-diphosphate -> Diphosphate + N-(5-Phospho-D-ribosyl)anthranilate  (cytoplasm)
   Genes: B0184_RS07990

4. phosphoribosylanthranilate isomerase (PRAI), EC 5.3.1.24
   N-(5-Phospho-D-ribosyl)anthranilate <-> 1-(2-Carboxyphenylamino)-1-deoxy-D-ribulose 5-phosphate  (cytoplasm)
   Genes: B0184_RS00670

5. indole-3-glycerol-phosphate synthase (IGPS), EC 4.1.1.48
   1-(2-Carboxyphenylamino)-1-deoxy-D-ribulose 5-phosphate + proton -> C-(3-Indolyl)-glycerol 3-phosphate + Carbon dioxide + Water  (cytoplasm)
   Genes: B0184_RS00670

6. tryptophan synthase (indoleglycerol phosphate) (TRPS1), EC 4.2.1.20
   C-(3-Indolyl)-glycerol 3-phosphate + L-serine -> Glyceraldehyde 3-phosphate + Water + L-tryptophan  (cytoplasm)
   Genes: B0184_RS08975 and B0184_RS08980

7. (1S,2R)-1-C-(indol-3-yl)glycerol 3-phosphate (TRPS3r), EC 4.2.1.20
   C-(3-Indolyl)-glycerol 3-phosphate <-> Glyceraldehyde 3-phosphate + Indole  (cytoplasm)
   Genes: B0184_RS08980 and B0184_RS08975

8. tryptophan synthase (indole) (TRPS2), EC 4.2.1.122, 4.2.1.20
   Indole + L-serine -> Water + L-tryptophan  (cytoplasm)
   Genes: B0184_RS08975 and B0184_RS08980

9. anthranilate synthase 2 (ANS2), EC 4.1.3.27
   chorismate + Ammonium -> anthranilate + Water + proton + Pyruvate  (cytoplasm)
   Genes: B0184_RS07995 and B0184_RS08000

Genes: B0184_RS00920, B0184_RS07990, B0184_RS08000, B0184_RS07995, B0184_RS00670, B0184_RS08975, B0184_RS08980